One subsystem of EMBL GEMs Streptomyces glaucescens GLA O, a genome-scale metabolic model of Streptomyces glaucescens GLA O: 4 reactions and 6 genes.
The model file names no subsystems; reactions are grouped by the subsystem or pathway that their identifiers have in BiGG, VMH, KEGG or MetaCyc, so a group may be only a fragment of its pathway.

1. 2-oxoglutarate synthase (rev), EC 1.2.7.3
   2-Oxoglutarate + CoA + H+ + Oxidized ferredoxin → CO2 + Succinyl-CoA + Reduced ferredoxin  (cytosol)

2. Pyruvate carboxylase, EC 6.4.1.1
   ATP + Bicarbonate + Pyruvate → ADP + H+ + Oxaloacetate + Phosphate  (cytosol)
   Genes: WP_043504713.1 or WP_043505557.1

3. Pyruvate dehydrogenase (dihydrolipoamide dehydrogenase) reversible, EC 1.8.1.4
   NAD+ + Dihydrolipoamide → H+ + NADH + Lipoamide  (cytosol)
   Genes: WP_043500225.1 or WP_043505079.1 or (WP_043503622.1 and WP_043505499.1)

4. Oxoglutarate dehydrogenase (lipoamide), EC 1.2.4.2
   2-Oxoglutarate + H+ + Lipoamide ⇌ CO2 + S Succinyldihydrolipoamide  (cytosol)

Genes: WP_043504713.1, WP_043505557.1, WP_043500225.1, WP_043505079.1, WP_043503622.1, WP_043505499.1

Subsystem: TCA cycle